Pathway: Pyruvate metabolism - Rhodovulum sulfidophilum
KEGG pathway rsu00620
Organism: Rhodovulum sulfidophilum (Prokaryotes > Bacteria > Alphaproteobacteria > Rhodovulum)
The steps and any description are KEGG's general ones. This genome's genes are matched to them by orthology.
Class: Metabolism > Carbohydrate metabolism

[Pyruvate oxidation, pyruvate => acetyl-CoA (module M00307, complete in this genome)]
1) Pyruvate + Thiamin diphosphate => 2-(alpha-Hydroxyethyl)thiamine diphosphate. Pyruvate + Thiamin diphosphate <=> 2-(alpha-Hydroxyethyl)thiamine diphosphate + CO2 (R00014, EC 1.2.4.1). Catalysed by pyruvate dehydrogenase E1 component subunit alpha: pdhA1 (NHU_02743); pyruvate dehydrogenase E1 component subunit beta: pdhB (NHU_02744).
2) 2-(alpha-Hydroxyethyl)thiamine diphosphate + Enzyme N6-(lipoyl)lysine <=> [Dihydrolipoyllysine-residue acetyltransferase] S-acetyldihydrolipoyllysine + Thiamin diphosphate (R03270, EC 1.2.4.1). Catalysed by pyruvate dehydrogenase E1 component subunit alpha: pdhA1; pyruvate dehydrogenase E1 component subunit beta: pdhB.
3) [Dihydrolipoyllysine-residue acetyltransferase] S-acetyldihydrolipoyllysine <=> Acetyl-CoA + Enzyme N6-(dihydrolipoyl)lysine. Acetyl-CoA + Enzyme N6-(dihydrolipoyl)lysine <=> CoA + [Dihydrolipoyllysine-residue acetyltransferase] S-acetyldihydrolipoyllysine (R02569, EC 2.3.1.12). Catalysed by pyruvate dehydrogenase E2 component (dihydrolipoyllysine-residue acetyltransferase): NHU_02745, NHU_04396.
* Alternative to steps 1-3: Pyruvate => Acetyl-CoA. Pyruvate + CoA + NAD+ <=> Acetyl-CoA + CO2 + NADH + H+ (R00209, EC 1.2.1.104). Catalysed by pyruvate dehydrogenase E1 component subunit alpha: pdhA1; pyruvate dehydrogenase E1 component subunit beta: pdhB; dihydrolipoyl dehydrogenase: NHU_02181, lpd2 (NHU_03240); pyruvate dehydrogenase E2 component (dihydrolipoyllysine-residue acetyltransferase): NHU_02745, NHU_04396.
4) Enzyme N6-(dihydrolipoyl)lysine <=> Enzyme N6-(lipoyl)lysine. Enzyme N6-(dihydrolipoyl)lysine + NAD+ <=> Enzyme N6-(lipoyl)lysine + NADH + H+ (R07618, EC 1.8.1.4). Catalysed by dihydrolipoyl dehydrogenase: NHU_02181, lpd2.

[Phosphate acetyltransferase-acetate kinase pathway, acetyl-CoA => acetate (module M00579, complete in this genome)]
1) Acetyl-CoA <=> Acetyl phosphate. Acetyl-CoA + Orthophosphate <=> CoA + Acetyl phosphate (R00230, EC 2.3.1.8). Catalysed by putative phosphotransacetylase: pduL (NHU_00549).
2) Acetyl phosphate <=> Acetate. ATP + Acetate <=> ADP + Acetyl phosphate (R00315, EC 2.7.2.1). Catalysed by acetate kinase: ackA2 (NHU_00557), ackA (NHU_02769).

[CAM (Crassulacean acid metabolism), light (module M00169, complete in this genome)]
1) (S)-Malate <=> Pyruvate + CO2. (S)-Malate + NADP+ <=> Pyruvate + CO2 + NADPH + H+ (R00216, EC 1.1.1.40). Catalysed by malate dehydrogenase (oxaloacetate-decarboxylating)(NADP+): NHU_04031.
2) Pyruvate <=> Phosphoenolpyruvate. ATP + Pyruvate + Orthophosphate <=> AMP + Phosphoenolpyruvate + Diphosphate (R00206, EC 2.7.9.1). Catalysed by pyruvate, orthophosphate dikinase: ppdK (NHU_00979).

[Further reactions]
* Oxaloacetate <=> (S)-Malate. (S)-Malate + NAD+ <=> Oxaloacetate + NADH + H+ (R00342, EC 1.1.1.37). Catalysed by malate dehydrogenase: mdh (NHU_00721).
* Phosphoenolpyruvate => Pyruvate. ATP + Pyruvate <=> ADP + Phosphoenolpyruvate (R00200, EC 2.7.1.40). Catalysed by pyruvate kinase: pykA (NHU_02798).
* Acetyl phosphate => Acetate. Acetyl phosphate + H2O <=> Acetate + Orthophosphate (R00317, EC 3.6.1.7). Catalysed by acylphosphatase: NHU_03049.
* Acetate <=> Acetyl adenylate. ATP + Acetate <=> Diphosphate + Acetyl adenylate (R00316, EC 6.2.1.1). Catalysed by acetyl-CoA synthetase: acsA3 (NHU_00193), acsA1 (NHU_03009), NHU_04470.
* Acetyl adenylate <=> Acetyl-CoA. Acetyl adenylate + CoA <=> AMP + Acetyl-CoA (R00236, EC 6.2.1.1). Catalysed by acetyl-CoA synthetase: acsA3, acsA1, NHU_04470.
* Acetyl-CoA => Acetoacetyl-CoA. 2 Acetyl-CoA <=> CoA + Acetoacetyl-CoA (R00238, EC 2.3.1.9). Catalysed by acetyl-CoA C-acetyltransferase: NHU_01235, NHU_01517, NHU_02822, NHU_03346, bktB (NHU_04300), phbA (NHU_04472).
* Acetyl-CoA => (R)-2-Hydroxybutane-1,2,4-tricarboxylate. Acetyl-CoA + H2O + 2-Oxoglutarate <=> (R)-2-Hydroxybutane-1,2,4-tricarboxylate + CoA (R00271, EC 2.3.3.14). Catalysed by homocitrate synthase NifV: NHU_01423.
* Acetyl-CoA => (S)-Malate. (S)-Malate + CoA <=> Acetyl-CoA + H2O + Glyoxylate (R00472, EC 2.3.3.9). Catalysed by malate synthase: NHU_00703, NHU_04487.
* Pyruvate => Oxaloacetate. ATP + Pyruvate + HCO3- <=> ADP + Orthophosphate + Oxaloacetate (R00344, EC 6.4.1.1). Catalysed by pyruvate carboxylase: pyc (NHU_01186).
* Acetate <=> Acetyl-CoA. Succinyl-CoA + Acetate <=> Acetyl-CoA + Succinate (R10343, EC 2.8.3.18). Catalysed by succinyl-CoA:acetate CoA-transferase: NHU_01035.
* Acetyl-CoA => Malonyl-CoA. ATP + Acetyl-CoA + HCO3- <=> ADP + Orthophosphate + Malonyl-CoA (R00742, EC 6.4.1.2). Catalysed by acetyl-CoA carboxylase, biotin carboxylase subunit: accC (NHU_03022); acetyl-CoA carboxylase carboxyl transferase subunit alpha: NHU_02806; acetyl-CoA carboxylase carboxyl transferase subunit beta: accD (NHU_03917); acetyl-CoA carboxylase biotin carboxyl carrier protein: accB (NHU_03021).
* Acetyl-CoA => alpha-Isopropylmalate. alpha-Isopropylmalate + CoA <=> Acetyl-CoA + 3-Methyl-2-oxobutanoic acid + H2O (R01213, EC 2.3.3.13). Catalysed by 2-isopropylmalate synthase: NHU_00946, NHU_01448.
* (R)-Lactate => Pyruvate. (R)-Lactate + 2 Ferricytochrome c <=> Pyruvate + 2 Ferrocytochrome c + 2 H+ (R00197, EC 1.1.2.4). Catalysed by D-lactate dehydrogenase (cytochrome): NHU_02913.
* Oxaloacetate <=> Phosphoenolpyruvate. ATP + Oxaloacetate <=> ADP + Phosphoenolpyruvate + CO2 (R00341, EC 4.1.1.49). Catalysed by phosphoenolpyruvate carboxykinase (ATP): NHU_03554.
* Phosphoenolpyruvate => Pyruvate. Nucleoside triphosphate + Pyruvate <=> NDP + Phosphoenolpyruvate (R02320, EC 2.7.1.40). Catalysed by pyruvate kinase: pykA.
* Oxaloacetate => Pyruvate. Oxaloacetate + 2 Sodium cation <=> Pyruvate + CO2 + 2 Sodium cation (R12212, EC 7.2.4.2). Catalysed by carboxybiotin decarboxylase: NHU_02470.
* (S)-Malate <=> Fumarate. (S)-Malate <=> Fumarate + H2O (R01082, EC 4.2.1.2). Catalysed by fumarate hydratase, class II: fumC (NHU_03153).
* (S)-Lactate => Pyruvate. (S)-Lactate + 2 Ferricytochrome c <=> Pyruvate + 2 Ferrocytochrome c + 2 H+ (R00196, EC 1.1.2.3). Catalysed by L-lactate dehydrogenase (cytochrome): lldD (NHU_01079).
* (S)-Lactate <=> Pyruvate. (S)-Lactate + NAD+ <=> Pyruvate + NADH + H+ (R00703, EC 1.1.1.27). Catalysed by L-lactate dehydrogenase: ldh (NHU_01200), NHU_01366.
* Acetaldehyde <=> Acetate. Acetaldehyde + NAD+ + H2O <=> Acetate + NADH + H+ (R00710, EC 1.2.1.3). Catalysed by aldehyde dehydrogenase (NAD+): NHU_00616, NHU_01525, NHU_03367, NHU_03378.
* Acetaldehyde <=> Acetate. Acetaldehyde + NADP+ + H2O <=> Acetate + NADPH + H+ (R00711, EC 1.2.1.-). Catalysed by aldehyde dehydrogenase: NHU_03134.
* Ethanol <=> Acetaldehyde. Ethanol + NAD+ <=> Acetaldehyde + NADH + H+ (R00754, EC 1.1.1.1). Catalysed by S-(hydroxymethyl)glutathione dehydrogenase / alcohol dehydrogenase: adhCc (NHU_03562); alcohol dehydrogenase, propanol-preferring: NHU_02512, adh (NHU_03135).
* (R)-S-Lactoylglutathione => (R)-Lactate. (R)-S-Lactoylglutathione + H2O <=> Glutathione + (R)-Lactate (R01736, EC 3.1.2.6). Catalysed by hydroxyacylglutathione hydrolase: gloB (NHU_02988).
* (R)-Lactaldehyde <=> Methylglyoxal. (R)-Lactaldehyde + NAD+ <=> Methylglyoxal + NADH + H+ (R02527, EC 1.1.1.79). Catalysed by glyoxylate/hydroxypyruvate reductase: ycdW (NHU_00940).
* (R)-S-Lactoylglutathione <=> Methylglyoxal. (R)-S-Lactoylglutathione <=> Glutathione + Methylglyoxal (R02530, EC 4.4.1.5). Catalysed by lactoylglutathione lyase: NHU_01589, NHU_03776.

[Modules complete in this genome]
* Phosphate acetyltransferase-acetate kinase pathway, acetyl-CoA => acetate (M00579)
* Pyruvate oxidation, pyruvate => acetyl-CoA (M00307)
* CAM (Crassulacean acid metabolism), light (M00169)
